Glycerol degradation via glycerol kinase pathway in Cellulomonas gilvus ATCC 13127

Class: Polyol metabolism. Proteins placed by automatic annotation (unreviewed entries).

Sub-pathway: sn-glycerol 3-phosphate from glycerol
Step 1 of 1: glycerol kinase (EC 2.7.1.30). Genes: glpK (Celgi_0286, F8A446)
  glycerol + ATP = sn-glycerol 3-phosphate + ADP + H(+) [RHEA:21644]
